A KEGG organism pathway
Organism: Peterkaempfera podocarpi (Prokaryotes > Bacteria > Actinomycetota > Peterkaempfera)
Projected from a reference pathway through KEGG orthologs, so not all of it need apply to this organism.
Only part of this genome's gene assignments is listed here.

Reactions:
  2-Oxo-2,3-dihydrofuran-5-acetate => 3-Oxoadipate. 2-Oxo-2,3-dihydrofuran-5-acetate + H2O <=> 3-Oxoadipate (R02991, EC 3.1.1.24). Catalysed by 3-oxoadipate enol-lactonase / 4-carboxymuconolactone decarboxylase: pcaD (AB0761_35075).
  Cyclohexane-1-carboxylate => trans-4-Hydroxycyclohexanecarboxylate. Cyclohexane-1-carboxylate + 2 Reduced ferredoxin + Oxygen + 2 H+ <=> trans-4-Hydroxycyclohexanecarboxylate + 2 Oxidized ferredoxin + H2O (R13327, EC 1.14.15.40). Catalysed by ferredoxin, 2Fe-2S: AB0761_17745.
  2-Hydroxy-2,4-pentadienoate => 4-Hydroxy-2-oxopentanoate. 2-Hydroxy-2,4-pentadienoate + H2O <=> 4-Hydroxy-2-oxopentanoate (R02601, EC 4.2.1.80). Catalysed by 2-keto-4-pentenoate hydratase: mhpD (AB0761_02475).
  4-Hydroxy-2-oxopentanoate => Acetaldehyde + Pyruvate. Acetaldehyde + Pyruvate <=> 4-Hydroxy-2-oxopentanoate (R00750, EC 4.1.3.39). Catalysed by 4-hydroxy 2-oxovalerate aldolase: dmpG (AB0761_02485).
  3-Oxoadipyl-CoA => Succinyl-CoA + Acetyl-CoA. Succinyl-CoA + Acetyl-CoA <=> CoA + 3-Oxoadipyl-CoA (R00829, EC 2.3.1.16). Catalysed by acetyl-CoA acyltransferase: AB0761_03695.
  3,4-Dihydroxybenzoate => 3-Carboxy-cis,cis-muconate. 3,4-Dihydroxybenzoate + Oxygen <=> 3-Carboxy-cis,cis-muconate (R01631, EC 1.13.11.3). Catalysed by protocatechuate 3,4-dioxygenase, alpha subunit: pcaG (AB0761_35065); protocatechuate 3,4-dioxygenase, beta subunit: pcaH (AB0761_35060).
  3-Carboxy-cis,cis-muconate => 2-Carboxy-2,5-dihydro-5-oxofuran-2-acetate. 2-Carboxy-2,5-dihydro-5-oxofuran-2-acetate <=> 3-Carboxy-cis,cis-muconate (R03307, EC 5.5.1.2). Catalysed by 3-carboxy-cis,cis-muconate cycloisomerase: pcaB (AB0761_35070).
  2-Carboxy-2,5-dihydro-5-oxofuran-2-acetate <=> 2-Oxo-2,3-dihydrofuran-5-acetate. 2-Carboxy-2,5-dihydro-5-oxofuran-2-acetate <=> 2-Oxo-2,3-dihydrofuran-5-acetate + CO2 (R03470, EC 4.1.1.44). Catalysed by 3-oxoadipate enol-lactonase / 4-carboxymuconolactone decarboxylase: pcaD.
  3-Oxopimeloyl-CoA => Glutaryl-CoA. 3-Oxopimeloyl-CoA + CoA <=> Glutaryl-CoA + Acetyl-CoA (R05586, EC 2.3.1.16). Catalysed by acetyl-CoA acyltransferase: AB0761_03695.
  Glutaryl-CoA => Crotonoyl-CoA. Glutaryl-CoA + Electron-transferring flavoprotein <=> Crotonoyl-CoA + Reduced electron-transferring flavoprotein + CO2 (R02488, EC 1.3.8.6). Catalysed by glutaryl-CoA dehydrogenase: AB0761_00715.
  Acetoacetyl-CoA => Acetyl-CoA. 2 Acetyl-CoA <=> CoA + Acetoacetyl-CoA (R00238, EC 2.3.1.16, 2.3.1.9). Catalysed by acetyl-CoA C-acetyltransferase: AB0761_15915; acetyl-CoA acyltransferase: AB0761_03695.

The pathway described above: Benzoate degradation - Peterkaempfera podocarpi
KEGG pathway ppod00362
Class: Metabolism > Xenobiotics biodegradation and metabolism
